Sterol Biosynthesis in Flavobacterium caeni CGMCC 1 7031
Subsystem of EMBL GEMs Flavobacterium caeni CGMCC 1 7031, a genome-scale metabolic model of Flavobacterium caeni CGMCC 1 7031. It holds 3 reactions and 1 gene.
The model file names no subsystems; reactions are grouped by the subsystem or pathway that their identifiers have in BiGG, VMH, KEGG or MetaCyc, so a group may be only a fragment of its pathway.

1. Mevalonate kinase  atp, EC 2.7.1.36
   ATP + R Mevalonate → ADP + H+ + R 5 Phosphomevalonate  (cytosol)

2. Phosphomevalonate kinase, EC 2.7.4.2
   ATP + R 5 Phosphomevalonate → ADP + R 5 Diphosphomevalonate  (cytosol)

3. Diphosphomevalonate decarboxylase, EC 4.1.1.33
   ATP + R 5 Diphosphomevalonate → ADP + CO2 + Isopentenyl diphosphate + Phosphate  (cytosol)
   Genes: WP_091141731.1